Tryptophan metabolism - Elaeis guineensis (African oil palm)
KEGG pathway egu00380
Organism: Elaeis guineensis (African oil palm) (Eukaryotes > Plants > Monocots > Palm family)
Genes are placed on KEGG's reference pathway by orthology. The organism may not use every step.
Class: Metabolism > Amino acid metabolism

Melatonin biosynthesis, plants, tryptophan => serotonin => melatonin (module M00936, complete in this genome)
(1) L-Tryptophan => Tryptamine. L-Tryptophan <=> Tryptamine + CO2 (R00685, EC 4.1.1.105, 4.1.1.28). Catalysed by aromatic-L-amino-acid/L-tryptophan decarboxylase: 105032787, 105043195, 105049782, 105052686, 140855473, 140855474, 140855475, 140855476.
(2) Tryptamine => Serotonin. Tryptamine + [Reduced NADPH---hemoprotein reductase] + Oxygen <=> Serotonin + [Oxidized NADPH---hemoprotein reductase] + H2O (R12659, EC 1.14.14.186). Catalysed by tryptamine 5-hydroxylase: 105051353.
(3) Serotonin => N-Acetylserotonin. Acetyl-CoA + Serotonin <=> CoA + N-Acetylserotonin (R02911, EC 2.3.1.87). Catalysed by aralkylamine N-acetyltransferase: 105046017, 109504744.
(4) N-Acetylserotonin => Melatonin. S-Adenosyl-L-methionine + N-Acetylserotonin <=> S-Adenosyl-L-homocysteine + Melatonin (R03130, EC 2.1.1.4). Catalysed by caffeic acid 3-O-methyltransferase / acetylserotonin O-methyltransferase / flavone 3'-O-methyltransferase: 105037617, 105042923, 105054950, 105054951, 105054994; acetylserotonin O-methyltransferase, plant: 105053139, 105053326.

Further reactions
- 5-Hydroxy-L-tryptophan => Serotonin. 5-Hydroxy-L-tryptophan <=> Serotonin + CO2 (R02701, EC 4.1.1.28). Catalysed by aromatic-L-amino-acid/L-tryptophan decarboxylase: 105032787, 105043195, 105049782, 105052686, 140855473, 140855474, 140855475, 140855476.
- 3-Hydroxyanthranilate => Cinnavalininate. 2 3-Hydroxyanthranilate + 4 Oxygen <=> Cinnavalininate + 2 Superoxide + 2 Hydrogen peroxide + 2 H+ (R02670, EC 1.11.1.6). Catalysed by catalase: 105033846, 105042655, 105054906, 105059701.
- Indole-3-acetaldehyde => Indole-3-acetate. Indole-3-acetaldehyde + NAD+ + H2O <=> Indole-3-acetate + NADH + H+ (R02678, EC 1.2.1.3). Catalysed by aldehyde dehydrogenase (NAD+): 105039198, 105039648, 105043499, 105045021, 105050327, 105050328, 105051810, 105057340, 105059357; aldehyde dehydrogenase family 7 member A1: 105042090.
- Indolepyruvate => Indole-3-acetate. Indolepyruvate + NADPH + H+ + Oxygen <=> Indole-3-acetate + NADP+ + H2O + CO2 (R10181, EC 1.14.13.168). Catalysed by indole-3-pyruvate monooxygenase: 105032351, 105036373, 105036962, 105038487, 105040800, 105041565, 105043143, 105045221, 105046729, 105047785, 105048276, 105053491, 105053616, 105055809, 105059144, 109504842.
- Indolepyruvate => L-Tryptophan. L-Methionine + Indolepyruvate <=> 4-Methylthio-2-oxobutanoic acid + L-Tryptophan (R12055, EC 2.6.1.-). Catalysed by aromatic aminotransferase: 105040248, 105047871, 140856716.
- (Indol-3-yl)acetamide => Indole-3-acetate. (Indol-3-yl)acetamide + H2O <=> Indole-3-acetate + Ammonia (R03096, EC 3.5.1.4). Catalysed by amidase: 105037554, 105044087, 105054396, 105057785, 105057808.
- L-Tryptophan => Indolepyruvate. L-Tryptophan + Pyruvate <=> Indolepyruvate + L-Alanine (R10180, EC 2.6.1.99). Catalysed by L-tryptophan---pyruvate aminotransferase: 105033654, 105036212.
- 2-Oxoadipate => Glutaryl-CoA. 2-Oxoadipate + CoA + NAD+ <=> Glutaryl-CoA + CO2 + NADH + H+ (R01933, EC 1.2.1.-). Catalysed by dihydrolipoyl dehydrogenase: 105039925, 105040020, 105059764; 2-oxoglutarate dehydrogenase E2 component (dihydrolipoamide succinyltransferase): 105034968, 105051043, 105061406.
- Crotonoyl-CoA => (S)-3-Hydroxybutanoyl-CoA. (S)-3-Hydroxybutanoyl-CoA <=> Crotonoyl-CoA + H2O (R03026, EC 4.2.1.17). Catalysed by enoyl-CoA hydratase: 105045000.
- Acetoacetyl-CoA => Acetyl-CoA. 2 Acetyl-CoA <=> CoA + Acetoacetyl-CoA (R00238, EC 2.3.1.9). Catalysed by acetyl-CoA C-acetyltransferase: 105056313, 105060540.
- 5-Hydroxykynurenine => 5-Hydroxykynurenamine. 5-Hydroxykynurenamine + CO2 <=> 5-Hydroxykynurenine (R04909, EC 4.1.1.28). Catalysed by aromatic-L-amino-acid/L-tryptophan decarboxylase: 105032787, 105043195, 105049782, 105052686, 140855473, 140855474, 140855475, 140855476.
- 5-Hydroxyindoleacetaldehyde => 5-Hydroxyindoleacetate. 5-Hydroxyindoleacetaldehyde + NAD+ + H2O <=> 5-Hydroxyindoleacetate + H+ + NADH (R04903, EC 1.2.1.3). Catalysed by aldehyde dehydrogenase (NAD+): 105039198, 105039648, 105043499, 105045021, 105050327, 105050328, 105051810, 105057340, 105059357; aldehyde dehydrogenase family 7 member A1: 105042090.

Modules complete in this genome
- Melatonin biosynthesis, plants, tryptophan => serotonin => melatonin (M00936)
